Organism: Prasinoderma coloniale
Source: MapMan bin assignment (PLAZA 5.0)

Genes assigned to this bin (1):
- PRCOL_00004574

MapMan bin: Protein biosynthesis > ribosome biogenesis > rRNA biosynthesis > post-transcriptional rRNA modification > pseudouridylation > rRNA pseudouridine synthase (RsuA)
Identifier: 17.1.1.2.2.2
Parent bin: Protein biosynthesis > ribosome biogenesis > rRNA biosynthesis > post-transcriptional rRNA modification > pseudouridylation
